LOC105171556 targets
Sesamum indicum, PlantRegMap

Method: promoter motif matches that lie in conserved elements or pass the FunTFBS conservation filter

Targets with a functional binding site (FunTFBS) (63):
LOC105160907, LOC105159315, LOC105175152, LOC105177633, LOC105163408, LOC105176000, TRNAC-GCA, LOC105166652, LOC105175543, LOC105178412, LOC105159959, LOC105166278, LOC105160371, LOC105159323, LOC105163362, LOC105165812, LOC105157915, LOC105163034, LOC105167335, LOC105167998, LOC105170427, LOC105175705, LOC105162713, LOC105179057, LOC105179032,
LOC105160791, LOC105166603, LOC105170251, LOC105174494, LOC105175178, LOC105163278, LOC105176400, LOC105173829, LOC105166847, LOC105177334, LOC105174495, LOC105164759, TRNAN-GUU, rps4, LOC105164015, LOC105160184, LOC105170306, LOC105175147, LOC105175800, LOC105168250, LOC105176456, LOC105179292, LOC105172105, LOC105173282, LOC105169345,
LOC105163445, LOC105174395, psbC, LOC105158314, LOC105156863, LOC105166924, LOC105173316, LOC105174486, LOC105176007, LOC105166396, LOC105163035, LOC105156565, LOC105167690

Targets with a motif in a conserved element (333):
LOC105155178, LOC105155242, LOC105155372, LOC105155429, LOC105155456, LOC105155528, LOC105155559, LOC105155581, LOC105155821, LOC105155904, LOC105155989, LOC105155995, LOC105156111, LOC105156186, LOC105156190, LOC105156285, LOC105156312, LOC105156319, LOC105156330, LOC105156376, LOC105156418, LOC105156642, LOC105156643, LOC105156658, LOC105156670,
LOC105156831, LOC105156880, LOC105157086, LOC105157149, LOC105157183, LOC105157208, LOC105157249, LOC105157250, LOC105157395, LOC105157459, LOC105157621, LOC105157732, LOC105157749, LOC105157777, LOC105157837, LOC105157861, LOC105157926, LOC105157970, LOC105158030, LOC105158187, LOC105158190, LOC105158260, LOC105158307, LOC105158316, LOC105158340,
LOC105158345, LOC105158384, LOC105158418, LOC105158457, LOC105158477, LOC105158491, LOC105158643, LOC105158775, LOC105158926, LOC105159027, LOC105159086, LOC105159151, LOC105159246, LOC105159259, LOC105159491, LOC105159762, LOC105159764, LOC105159777, LOC105159830, LOC105159936, LOC105159949, LOC105160088, LOC105160140, LOC105160145, LOC105160180,
LOC105160205, LOC105160218, LOC105160403, LOC105160421, LOC105160424, LOC105160427, LOC105160454, LOC105160499, LOC105160572, LOC105160683, LOC105160687, LOC105160688, LOC105160690, LOC105160706, LOC105160769, LOC105160770, LOC105160812, LOC105160876, LOC105160899, LOC105160906, LOC105160964, LOC105160982, LOC105161062, LOC105161204, LOC105161291,
LOC105161312, LOC105161319, LOC105161321, LOC105161410, LOC105161493, LOC105161711, LOC105161797, LOC105161847, LOC105161869, LOC105161871, LOC105161888, LOC105161909, LOC105161917, LOC105161997, LOC105162010, LOC105162018, LOC105162047, LOC105162335, LOC105162460, LOC105162461, LOC105162472, LOC105162551, LOC105162575, LOC105162599, LOC105162675,
LOC105162685, LOC105162833, LOC105163053, LOC105163092, LOC105163096, LOC105163271, LOC105163353, LOC105163354, LOC105163360, LOC105163384, LOC105163449, LOC105163478, LOC105163586, LOC105163626, LOC105163686, LOC105163687, LOC105163712, LOC105163751, LOC105163789, LOC105163808, LOC105163855, LOC105164134, LOC105164643, LOC105164658, LOC105164688,
LOC105164904, LOC105164947, LOC105165134, LOC105165135, LOC105165151, LOC105165177, LOC105165267, LOC105165301, LOC105165310, LOC105165452, LOC105165634, LOC105165783, LOC105165843, LOC105165853, LOC105165863, LOC105165888, LOC105165987, LOC105166148, LOC105166159, LOC105166235, LOC105166602, LOC105166640, LOC105166648, LOC105166697, LOC105166722,
LOC105166807, LOC105166822, LOC105166835, LOC105166907, LOC105166936, LOC105166937, LOC105167038, LOC105167040, LOC105167198, LOC105167202, LOC105167217, LOC105167450, LOC105167578, LOC105167593, LOC105167603, LOC105167626, LOC105167640, LOC105167751, LOC105167854, LOC105168046, LOC105168215, LOC105168327, LOC105168331, LOC105168378, LOC105168433,
LOC105168521, LOC105168573, LOC105168604, LOC105168812, LOC105168815, LOC105169137, LOC105169244, LOC105169341, LOC105169424, LOC105169487, LOC105169713, LOC105169741, LOC105169973, LOC105169981, LOC105170064, LOC105170142, LOC105170258, LOC105170299, LOC105170315, LOC105170343, LOC105170439, LOC105170477, LOC105170517, LOC105170804, LOC105170805,
LOC105170890, LOC105171017, LOC105171063, LOC105171149, LOC105171161, LOC105171236, LOC105171314, LOC105171477, LOC105171565, LOC105171669, LOC105171689, LOC105171715, LOC105171721, LOC105171749, LOC105172108, LOC105172444, LOC105172550, LOC105172706, LOC105172905, LOC105172954, LOC105173049, LOC105173128, LOC105173375, LOC105173411, LOC105173422,
LOC105173463, LOC105173590, LOC105173626, LOC105173675, LOC105173680, LOC105173685, LOC105174135, LOC105174159, LOC105174164, LOC105174245, LOC105174247, LOC105174409, LOC105174572, LOC105174645, LOC105174665, LOC105174724, LOC105174816, LOC105174960, LOC105175098, LOC105175170, LOC105175324, LOC105175343, LOC105175344, LOC105175400, LOC105175447,
LOC105175818, LOC105175902, LOC105175948, LOC105176160, LOC105176163, LOC105176271, LOC105176328, LOC105176398, LOC105176404, LOC105176458, LOC105176621, LOC105176725, LOC105176743, LOC105177079, LOC105177314, LOC105177366, LOC105177378, LOC105177391, LOC105177504, LOC105177522, LOC105177601, LOC105177622, LOC105177653, LOC105177674, LOC105177757,
LOC105177758, LOC105177817, LOC105177939, LOC105177947, LOC105178085, LOC105178559, LOC105178610, LOC105178654, LOC105178901, LOC105179042, LOC105179084, LOC105179272, LOC105179313, LOC105179342, LOC105179346, LOC105179366, LOC105179589, LOC105179701, LOC105179774, LOC105179843, LOC105179952, LOC105180055, rrn23, TRNAL-CAA, TRNAQ-UUG,
TRNAR-ACG, TRNAS-AGA, TRNAS-CGA, TRNAT-CGU, TRNAT-UGU, TRNAV-AAC, TRNAV-CAC, TRNAV-UAC
